superpathway of ammonia assimilation (plants)

Organism: Micromonas pusilla CCMP1545
Source: MpusillaCyc enzyme list, placed on PMN pathways by enzyme name (computationally predicted pathway/genome database)

Identifier: PWY-3282
Synonyms: GS/GOGAT pathway
Pathway class: Ammonia Assimilation
Sub-pathways: ammonia assimilation cycle II; ammonia assimilation cycle I
Evidence in the reference record: curator inference

Summary (from the reference record of this pathway):
The primary nitrogen assimilation routes in photosynthetic eukaryotes and prokaryotes are nitrogen fixation, nitrate assimilation, and ammonia assimilation. Ammonia is liberated by photorespiration, protein and amino acid metabolism, and the breakdown of nitrogen transport compounds. The rate of ammonia generation during photorespiration is about 10 times the rate of nitrate assimilation. The ammonia released from photorespiration is immediately re-assimilated via the ammonia assimilation cycle. The net result of this cycle is the conversion of one molecule of ammonia to one molecule of glutamate at the expense of one ATP molecule. The pathway includes two steps catalyzed by glutamine synthetase (GS) and glutamate synthase (also known as glutamine oxoglutarate aminotansferase or GOGAT), and thus is often referred to as the GS/GOGAT pathway. Two types of GOGAT are known in photosynthetic organisms - NADH-dependent, and ferredoxin-dependent. NADH-GOGAT is found in the nucleus of vascular plants, fungi, and diatoms. The ferredoxin-dependent enzyme is only found in Cyanobacteria and photosynthetic eukaryotes. Plants possess both enzymes. An NADPH-dependent version of GOGAT is found in non-photosynthetic bacteria and archaea (see ammonia assimilation cycle III).

Steps:
[ammonia assimilation cycle II]
1. ammonium + L-glutamate + ATP => H+ + L-glutamine + ADP + phosphate (EC 6.3.1.2; GLUTAMINESYN-RXN)
   enzyme: glutamine synthetase, encoded by MICPUC2.EUGENE.0000020753, MICPUC2.GENEWISE1.C_170031, MICPUC2.GW1.3.453.1
2. 2-oxoglutarate + L-glutamine + 2 reduced ferredoxin [iron-sulfur] cluster + 2 H+ => 2 L-glutamate + 2 oxidized ferredoxin [iron-sulfur] cluster (EC 1.4.7.1; GLUTAMATE-SYNTHASE-FERREDOXIN-RXN)
   enzyme: glutamate dehydrogenase (ferredoxin), encoded by _PG.C_SCAFFOLD_15000099
[L-glutamate biosynthesis IV]
3. L-glutamine + 2-oxoglutarate + NADH + H+ => 2 L-glutamate + NAD+ (EC 1.4.1.14; GLUTAMATE-SYNTHASE-NADH-RXN)
   enzyme: glutamate synthase, encoded by MICPUC2.EUGENE.0000040241

Genes (5): MICPUC2.EUGENE.0000020753, MICPUC2.GENEWISE1.C_170031, MICPUC2.GW1.3.453.1, _PG.C_SCAFFOLD_15000099, MICPUC2.EUGENE.0000040241
